Organism: Sporosarcina ureilytica. Proteins placed by automatic annotation (unreviewed entries).

Sub-pathway: L-kynurenine from L-tryptophan
Step 1 of 2: tryptophan 2,3-dioxygenase (EC 1.13.11.11). Genes: kynA (BI350_01715, A0A1D8JCM7)
  L-tryptophan + O2 = N-formyl-L-kynurenine [RHEA:24536]
Step 2 of 2: arylformamidase (EC 3.5.1.9). Genes: kynB (BI350_01710, A0A1D8JCK8)
  N-formyl-L-kynurenine + H2O = L-kynurenine + formate + H(+) [RHEA:13009]

Pathway: L-tryptophan degradation via kynurenine pathway (amino-acid degradation) in Sporosarcina ureilytica.
